Organism: Giesbergeria anulus. Proteins placed by automatic annotation (unreviewed entries).

Member: anhydro-N-acetylmuramic acid kinase (EC 2.7.1.170). Genes: anmK (SAMN02982919_01611, A0A1H9KNJ3)
  1,6-anhydro-N-acetyl-beta-muramate + ATP + H2O = N-acetyl-D-muramate 6-phosphate + ADP + H(+) [RHEA:24952]

Pathway: 1,6-anhydro-N-acetylmuramate degradation (amino-sugar metabolism) in Giesbergeria anulus.
